Organism: Micromonas pusilla CCMP1545. Proteins placed by automatic annotation (unreviewed entries).

Member: 7,8-didemethyl-8-hydroxy-5-deazariboflavin synthase (EC 4.3.1.32). Genes: MICPUCDRAFT_60554 (C1MZ03)
  5-amino-5-(4-hydroxybenzyl)-6-(D-ribitylimino)-5,6-dihydrouracil + S-adenosyl-L-methionine = 7,8-didemethyl-8-hydroxy-5-deazariboflavin + 5'-deoxyadenosine + L-methionine + NH4(+) + H(+) [RHEA:55204]

Pathway: coenzyme F0 biosynthesis (cofactor biosynthesis) in Micromonas pusilla CCMP1545.
